MapMan bin: Protein modification > phosphorylation > protein serine/threonine phosphatase superfamily > PPM/PP2C Mn/Mg-dependent phosphatase families > clade H phosphatase
Species: Marchantia polymorpha
Database: MapMan bin assignment (MapMan store resource 538)
Identifier: 18.4.25.2.8
Parent bin: Protein modification > phosphorylation > protein serine/threonine phosphatase superfamily > PPM/PP2C Mn/Mg-dependent phosphatase families

Genes assigned to this bin (1):
- mapoly0094s0015
